Organism: Glycine max
Source: MapMan bin assignment (PLAZA 5.0)

CERK1-LYK5 chitin receptor complex (7):
LOC100802308 Glyma.14G046200 LOC100806955 LOC100777781 RJ1 LOC100803042 LYK10

Chitin receptor protein kinase (2):
LOC100804190, LOC100811504

Protein kinase (9):
LOC100305406, LOC100305422, LOC100499648, LOC100776041, LOC100777987, LOC100783535, LOC100793549, LOC100814575, LOC100818024

MapMan bin: External stimuli response > pathogen > pattern-triggered immunity (PTI) network > fungal elicitor response
Identifier: 26.9.1.2
Parent bin: External stimuli response > pathogen > pattern-triggered immunity (PTI) network
Child terms with annotated genes: External stimuli response > pathogen > pattern-triggered immunity (PTI) network > fungal elicitor response > CERK1-LYK5 chitin receptor complex (7); External stimuli response > pathogen > pattern-triggered immunity (PTI) network > fungal elicitor response > chitin receptor protein kinase (CEBiP) (2); External stimuli response > pathogen > pattern-triggered immunity (PTI) network > fungal elicitor response > protein kinase (PBL27/RLCK185) (9)
